L-serine biosynthesis in Motilimonas pumila

Class: Amino-acid biosynthesis. Proteins placed by automatic annotation (unreviewed entries).

Sub-pathway: L-serine from 3-phospho-D-glycerate
Step 1 of 3: phosphoglycerate dehydrogenase (EC 1.1.1.95); 2-oxoglutarate reductase (EC 1.1.1.399). Genes: D1Z90_14770 (A0A418YC08), D1Z90_01825 (A0A418YKI8)
  (2R)-3-phosphoglycerate + NAD(+) = 3-phosphooxypyruvate + NADH + H(+) [RHEA:12641]
  (R)-2-hydroxyglutarate + NAD(+) = 2-oxoglutarate + NADH + H(+) [RHEA:49612]
Step 2 of 3: phosphoserine transaminase (EC 2.6.1.52). Genes: serC (D1Z90_07240, A0A418YG69), D1Z90_01820 (A0A418YKI1)
  O-phospho-L-serine + 2-oxoglutarate = 3-phosphooxypyruvate + L-glutamate [RHEA:14329]
  4-(phosphooxy)-L-threonine + 2-oxoglutarate = (R)-3-hydroxy-2-oxo-4-phosphooxybutanoate + L-glutamate [RHEA:16573]
Step 3 of 3: phosphoserine phosphatase (EC 3.1.3.3). Genes: serB (D1Z90_00945, A0A418YKZ9)
  O-phospho-D-serine + H2O = D-serine + phosphate [RHEA:24873]
  O-phospho-L-serine + H2O = L-serine + phosphate [RHEA:21208]
